Pathway: Butanoate metabolism - Cotesia typhae
KEGG pathway ctyp00650
Organism: Cotesia typhae (Eukaryotes > Animals > Insects > Hymenoptera)
The steps and any description are KEGG's general ones. This genome's genes are matched to them by orthology.
Only part of this genome's gene assignments is listed here.
Class: Metabolism > Carbohydrate metabolism

[GABA (gamma-Aminobutyrate) shunt (module M00027, complete in this genome)]
Step 1: L-Glutamate => 4-Aminobutanoate. L-Glutamate <=> 4-Aminobutanoate + CO2 (R00261, EC 4.1.1.15). Catalysed by glutamate decarboxylase: Gad1 (141536150).
Step 2: 4-Aminobutanoate <=> Succinate semialdehyde. 4-Aminobutanoate + 2-Oxoglutarate <=> Succinate semialdehyde + L-Glutamate (R01648, EC 2.6.1.19). Catalysed by 4-aminobutyrate aminotransferase / (S)-3-amino-2-methylpropionate transaminase: 141531812.
Step 3: Succinate semialdehyde => Succinate. Succinate semialdehyde + NAD+ + H2O <=> Succinate + NADH + H+ (R00713, EC 1.2.1.24). Catalysed by succinate-semialdehyde dehydrogenase: Ssadh (141531421).

[Ketone body biosynthesis, acetyl-CoA => acetoacetate/3-hydroxybutyrate/acetone (module M00088, partly present)]
Step 1: Acetyl-CoA <=> Acetoacetyl-CoA. 2 Acetyl-CoA <=> CoA + Acetoacetyl-CoA (R00238, EC 2.3.1.9). Catalysed by acetyl-CoA C-acetyltransferase: Acat2 (141527406), Acat1 (141527528).
Step 2: Acetoacetyl-CoA + Acetyl-CoA => (S)-3-Hydroxy-3-methylglutaryl-CoA. (S)-3-Hydroxy-3-methylglutaryl-CoA + CoA <=> Acetyl-CoA + H2O + Acetoacetyl-CoA (R01978, EC 2.3.3.10). Catalysed by hydroxymethylglutaryl-CoA synthase: Hmgs (141536856).
Step 3: (S)-3-Hydroxy-3-methylglutaryl-CoA => Acetoacetate + Acetyl-CoA. (S)-3-Hydroxy-3-methylglutaryl-CoA <=> Acetyl-CoA + Acetoacetate (R01360, EC 4.1.3.4). Catalysed by hydroxymethylglutaryl-CoA lyase: Hmgcl (141524302).
Step 4: Acetoacetate <=> (R)-3-Hydroxybutanoate. (R)-3-Hydroxybutanoate + NAD+ <=> Acetoacetate + NADH + H+ (R01361, EC 1.1.1.30). Catalysed by 3-hydroxybutyrate dehydrogenase: 141525095.
Step 5: From the product of step 3: Acetoacetate => Acetone. Reaction R01366.

[Further reactions]
- Acetoacetate <=> Acetoacetyl-CoA. Succinyl-CoA + Acetoacetate <=> Succinate + Acetoacetyl-CoA (R00410, EC 2.8.3.5). Catalysed by 3-oxoacid CoA-transferase: Scot (141535222).
- Butanoyl-CoA => Crotonoyl-CoA. Butanoyl-CoA + FAD <=> FADH2 + Crotonoyl-CoA (R01175, EC 1.3.8.1). Catalysed by butyryl-CoA dehydrogenase: Arc42 (141526340).
- Crotonoyl-CoA <=> (S)-3-Hydroxybutanoyl-CoA. (S)-3-Hydroxybutanoyl-CoA <=> Crotonoyl-CoA + H2O (R03026, EC 4.2.1.17). Catalysed by enoyl-CoA hydratase: Echs1 (141526305); enoyl-CoA hydratase / long-chain 3-hydroxyacyl-CoA dehydrogenase: Mtpalpha (141525149).
- 2-Oxoglutarate => 2-Hydroxyglutarate. 2-Hydroxyglutarate + FAD <=> 2-Oxoglutarate + FADH2 (R03534, EC 1.1.99.2). Catalysed by 2-hydroxyglutarate dehydrogenase: L2hgdh (141529473).

[Modules complete in this genome]
- GABA (gamma-Aminobutyrate) shunt (M00027)
